Protein glycosylation in Streptomyces paradoxus

Class: Protein modification. Proteins placed by automatic annotation (unreviewed entries).

Other members. Genes: HNR57_003988 (A0A7W9TEN6)
